MapMan bin: Phytohormone action > brassinosteroid > perception and signal transduction > scaffold protein (TTL)
Species: Spirodela polyrhiza
Database: MapMan bin assignment (MapMan store resource 545)
Identifier: 11.3.2.5
Parent bin: Phytohormone action > brassinosteroid > perception and signal transduction

Genes assigned to this bin (2):
- spipo14g0023200
- spipo26g0017800
